# Susd6
Organism: Mus musculus (translated from human by orthology)
Evidence: text mining, prediction, high-throughput screens or automatic expansion of pathway diagrams; not curated as such by hand
Identifier: Q8BGE4
Protein name: Sushi domain-containing protein 6

Text-mined or predicted regulation:
- Transcription factors without a cited paper, each regulates transcription of Susd6: Arid2, Batf, Bcl6, Ebf1, Esrra, Hmbox1, Irf1, Klf6, Nr2c2, Nr2f2, Prox1, Rbpj, Runx3, Stat5b, Tcf7, Terf1, Tfap4, Vdr, Zeb2 [ReMap, DoRothEA confidence D]; Cebpa, Ctcf, Egr1, Esr1, Ets1, Fos, Foxa1, Gata2, Mitf, Spi1, Tal1, Tfap2c, Tp53, Znf263 [PAZAR, DoRothEA confidence D]; E2f4 [HOCOMOCO, JASPAR, PAZAR, DoRothEA confidence C]; Gata3 [HOCOMOCO, PAZAR, DoRothEA confidence C]; Hnf4a, Stat1 [PAZAR, ReMap, DoRothEA confidence B]